One subsystem of AGORA2 Ochrobactrum intermedium LMG 3301, a genome-scale metabolic model of Ochrobactrum intermedium LMG 3301, version 2.01: 3 reactions and 1 gene.
Reactions are grouped by the subsystem they have in other AGORA2 strains.

1. salicylate,NADH:oxygen oxidoreductase, EC 1.14.13.1
   4-Hydroxymethylsalicylate + 2 proton + Nicotinamide adenine dinucleotide - reduced + O2 -> 4-Hydroxymethylcatechol + Carbon dioxide + Water + Nicotinamide adenine dinucleotide  (cytoplasm)
   Genes: g.2725.peg.4473

2. salicylate,NADH:oxygen oxidoreductase, EC 1.14.13.1
   2 proton + m-Cresotic acid + Nicotinamide adenine dinucleotide - reduced + O2 -> 4-Methylcatechol + Carbon dioxide + Water + Nicotinamide adenine dinucleotide  (cytoplasm)
   Genes: g.2725.peg.4473

3. salicylate,NADH:oxygen oxidoreductase, EC 1.14.13.1
   3-Methylsalicylate + 2 proton + Nicotinamide adenine dinucleotide - reduced + O2 -> 3-Methylcatechol + Carbon dioxide + Water + Nicotinamide adenine dinucleotide  (cytoplasm)
   Genes: g.2725.peg.4473

Subsystem: Naphthalene degradation